Glycolysis in Aequorivita sublithincola DSM 14238

Genome GCF_000265385.1 (Bacteroidota); 10 of 18 orthologous groups present.

- Pgi, Glucose-6-phosphate isomerase (COG0166; EC 5.3.1.9): AEQSU_RS12580 (WP_014783249.1, 525 aa)
- PfkA, 6-phosphofructokinase, ATP- or PPi-dependent (COG0205; EC 2.7.1.11;EC 2.7.1.90): AEQSU_RS12565 (WP_014783246.1, 327 aa)
- RbsK, 6-phosphofructokinase, ribokinase family (COG0524; EC 2.7.1.11): AEQSU_RS05315 (WP_014781830.1, 307 aa)
- Fba, Fructose bisphosphate aldolase, class II (COG0191; EC 4.1.2.13): AEQSU_RS02575 (WP_014781298.1, 355 aa)
- TpiA, Triosephosphate isomerase (COG0149; EC 5.3.1.1): AEQSU_RS02045 (WP_014781190.1, 249 aa)
- GapA, Glyceraldehyde-3-phosphate dehydrogenase (COG0057; EC 1.2.1.12): AEQSU_RS02235 (WP_014781228.1, 332 aa), AEQSU_RS11745 (WP_014783077.1, 482 aa), AEQSU_RS12570 (WP_014783247.1, 331 aa)
- Pgk, 3-phosphoglycerate kinase (COG0126; EC 2.7.2.3): AEQSU_RS06035 (WP_014781973.1, 395 aa)
- GpmI, Phosphoglycerate mutase, BPG-independent (COG0696; EC 5.4.2.12): AEQSU_RS02390 (WP_014781260.1, 505 aa)
- Eno, Enolase (COG0148; EC 4.2.1.11): AEQSU_RS09580 (WP_014782663.1, 428 aa)
- PykF, Pyruvate kinase (COG0469; EC 2.7.1.40): AEQSU_RS05350 (WP_014781837.1, 476 aa)
Not found in this genome: Glk (COG0837), Hxk (COG5026), OxdD (COG2140), Pfk2 (COG4809), Fba1 (COG3588), FbaB (COG1830), GpmA (COG0588), ApgM (COG3635)
